(R)-pantothenate biosynthesis in Lentilactobacillus buchneri subsp. silagei CD034

Class: Cofactor biosynthesis. Proteins placed by automatic annotation (unreviewed entries).

Sub-pathway: (R)-pantoate from 3-methyl-2-oxobutanoate
Step 2 of 2: 2-dehydropantoate 2-reductase (EC 1.1.1.169). Genes: apbA (LBUCD034_0225, J9VYK2), panE (LBUCD034_2153, J9W3T3), panE1 (LBUCD034_2398, J9W4G5)
  (R)-pantoate + NADP(+) = 2-dehydropantoate + NADPH + H(+) [RHEA:16233]
